EMBL GEMs Segniliparus rotundus DSM 44985: Membrane Metabolism
Organism: Segniliparus rotundus DSM 44985
10 reactions and 5 genes.
The model file names no subsystems; reactions are grouped by the subsystem or pathway that their identifiers have in BiGG, VMH, KEGG or MetaCyc, so a group may be only a fragment of its pathway.

- 3 H+ + (S)-Methylmalonyl-CoA + 2 NADPH + Arachidic acid => CO2 + CoA + H2O + 2 NADP+ + Methyl behenic acid in the cytosol. FASm220, encoded by WP_013137261.1.
- 3 H+ + (S)-Methylmalonyl-CoA + 2 NADPH + Methyl behenic acid => CO2 + CoA + H2O + 2 NADP+ + Dimethyl lignoceric acid in the cytosol. FASm240, encoded by WP_013137261.1.
- 3 H+ + (S)-Methylmalonyl-CoA + 2 NADPH + Dimethyl lignoceric acid => CO2 + CoA + H2O + 2 NADP+ + Tri-methyl hexacosanoate in the cytosol. FASm260, encoded by WP_013137261.1.
- 3 H+ + (S)-Methylmalonyl-CoA + 2 NADPH + Tri-methyl hexacosanoate => CO2 + CoA + H2O + 2 NADP+ + Tetra-methyl octacosanoate in the cytosol. FASm280, encoded by WP_013137261.1.
- 2 H+ + 2 Tetra-methyl octacosanoate + Phthiocerol A => 2 H2O + Phthiocerol dimycocerosate A (Mtb) in the cytosol. PDIMAS, encoded by WP_083777849.1.
- Acyl carrier protein + Arachidyl coenzyme A <=> CoA + Eicosanoyl-ACP (n-C20:0) in the cytosol. ARACHTA, no gene assigned.
- 14 H+ + 2 Malonyl-CoA + 2 (S)-Methylmalonyl-CoA + 10 NADPH + Eicosanoyl-ACP (n-C20:0) => 2 CO2 + 4 CoA + 5 H2O + 10 NADP+ + Phthiocerol precursor bound ACP in the cytosol. PREPTHS, encoded by WP_013137261.1 and WP_013139326.1 and WP_013139884.1 and WP_083777847.1.
- H2O + Phthiocerol precursor bound ACP => Acyl carrier protein + H+ + Phthiocerol precursor in the cytosol. PREPHACPH, no gene assigned.
- H+ + Phthiocerol precursor => CO2 + Phthiodolone in the cytosol. PHTHDLS, no gene assigned.
- S-Adenosyl-L-methionine + NADPH + Phthiodolone => S-Adenosyl-L-homocysteine + NADP+ + Phthiocerol A in the cytosol. PHTHS, no gene assigned.

Genes: WP_013137261.1, WP_083777849.1, WP_013139326.1, WP_013139884.1, WP_083777847.1